One subsystem of 2480810.8 (emmamglass/ProbioticsAndWomensHealth), a genome-scale metabolic model of Pseudoxanthomonas winnipegensis: 15 reactions and 29 genes.
The model file names no subsystems; reactions are grouped by the subsystem or pathway that their identifiers have in BiGG, VMH, KEGG or MetaCyc, so a group may be only a fragment of its pathway.
Identifiers like deo:CAY53_10930 are KEGG genes, often of other species, which seem to stand in for this genome's matching genes.

- UDPglucuronate <=> UDPgalacturonate in the cytosol. UDP glucuronic epimerase (EC 5.1.3.6), encoded by deo:CAY53_10930 or psd:DSC_06810.
- Maltose + H2O <=> 2 ALPHA-D-GLUCOSE in the cytosol. maltose glucohydrolase (EC 3.2.1.20), encoded by sna:Snas_3307 or xsa:SB85_15835 or pmex:H4W19_02255.
- H2O + Sucrose <=> FRUCTOSE + ALPHA-D-GLUCOSE in the cytosol. R06088 (EC 3.2.1.20, 3.2.1.26, 3.2.1.48), encoded by sna:Snas_3307 or xsa:SB85_15835 or pmex:H4W19_02255.
- Brachiose + H2O <=> beta-D-Glucose + ALPHA-D-GLUCOSE in the cytosol. Isomaltose 6-alpha-D-glucanohydrolase (EC 3.2.1.10), encoded by acm:AciX9_0202.
- CELB + H2O <=> 2 beta-D-Glucose in the cytosol. Cellobiose Glucohydrolase (EC 3.2.1.21), encoded by psd:DSC_00885 or dun:FDZ78_00815 or psd:DSC_06770 or lez:GLE_5129 or nre:BES08_23460 or noa:BKM31_32915 or now:GBF35_11770 or salh:HMF8227_00894 or amd:AMED_5251 or bis:DXK01_002960.
- Glucose-1-phosphate + beta-D-Glucose => beta-Cellobiose + Phosphate in the cytosol. Cellobiose:Phosphate Alpha-D-Glucosyltransferase (EC 2.4.1.20), encoded by aprs:BI364_09025.
- ATP + FRUCTOSE <=> ADP + H+ + 6-O-phosphonato-beta-D-fructofuranose in the cytosol. Hexokinase (EC 2.7.1.1, 2.7.1.4), encoded by slm:BIZ42_18145.
- D-Glucoside + H2O <=> ROH + D-Glucose in the cytosol. D-Glucoside glucohydrolase (EC 3.2.1.21), encoded by psd:DSC_00885 or dun:FDZ78_00815 or psd:DSC_06770 or lez:GLE_5129 or nre:BES08_23460 or noa:BKM31_32915 or now:GBF35_11770 or salh:HMF8227_00894 or amd:AMED_5251 or bis:DXK01_002960.
- H2O + TRHL <=> 2 D-Glucose in the cytosol. Alpha,Alpha-Trehalase (Vacuolar) (EC 3.2.1.28), encoded by psd:DSC_15140.
- UDP-glucose + 6-O-phosphonato-alpha-D-glucopyranose <=> UDP + Trehalose 6-phosphate in the cytosol. Udpglucose:D-Glucose-6-Phosphate 1-Alpha-D-Glucosyltransferase, Nucleus (EC 2.4.1.15), encoded by mmar:MODMU_5524 or psd:DSC_14775.
- H2O + Trehalose 6-phosphate <=> Phosphate + TRHL in the cytosol. R06228 (EC 3.1.3.12), encoded by psd:DSC_14765 or mmv:MYCMA_12645 or msao:MYCSP_02465.
- CTP + Glucose-1-phosphate <=> CDP-glucose + PPi in the cytosol. Ctp:Alpha-D-Glucose-1-Phosphate Cytidylyltransferase (EC 2.7.7.33), encoded by psd:DSC_01885.
- Amylose + Glucose-1-phosphate <=> Phosphate + Starch in the cytosol. 1,4-alpha-D-Glucan:orthophosphate alpha-D-glucosyltransferase (EC 2.4.1.1), encoded by pfu:PF1108 or psd:DSC_14445.
- beta-D-Glucose 1-phosphate <=> beta-D-Glucose 6-phosphate in the cytosol. beta-D-Glucose 1-phosphate 1,6-phosphomutase (EC 5.4.2.6), encoded by luo:HHL09_10110.
- 6-Phosphosucrose + H2O => Phosphate + Sucrose in the cytosol. Sucrose-Phosphatase (EC 3.1.3.24), encoded by nwa:Nwat_2809.

Genes: deo:CAY53_10930, psd:DSC_06810, psd:DSC_14765, mmv:MYCMA_12645, msao:MYCSP_02465, sna:Snas_3307, xsa:SB85_15835, pmex:H4W19_02255, psd:DSC_00885, dun:FDZ78_00815, psd:DSC_06770, lez:GLE_5129, nre:BES08_23460, noa:BKM31_32915, now:GBF35_11770, salh:HMF8227_00894, amd:AMED_5251, bis:DXK01_002960, mmar:MODMU_5524, psd:DSC_14775, psd:DSC_01885, psd:DSC_15140, aprs:BI364_09025, pfu:PF1108, psd:DSC_14445, luo:HHL09_10110, nwa:Nwat_2809, slm:BIZ42_18145, acm:AciX9_0202

Subsystem: Starch and sucrose metabolism